Card10
Organism: Mus musculus (translated from human by orthology)
Identifier: P58660
Protein name: Caspase recruitment domain-containing protein 10

Regulation collected from pathway and interaction resources:
- Tbkbp1 (TANK-binding kinase 1-binding protein 1) activates Card10 [SIGNOR; PMID 31792381]
- Signalling regulators without a cited paper, each activates Card10: Prkcb, Prkcq [KEGG]
- Ar (Androgen receptor) regulates transcription of Card10 [HTRIdb; PMID 20610535]
- Binding partners, no direction known: Bcl10 [HPRD, InnateDB, Lit-BM-17; PMID 11259443, 11387339]; Ikbkg [HPRD, InnateDB, Lit-BM-17; PMID 15184390]